# Cell cycle - Caulobacter - Bradyrhizobium japonicum E109
KEGG pathway bjp04112
Organism: Bradyrhizobium japonicum E109 (Prokaryotes > Bacteria > Alphaproteobacteria > Bradyrhizobium)
The steps and any description are KEGG's general ones. This genome's genes are matched to them by orthology.
Class: Cellular Processes > Cell growth and death

Interactions and regulation (reference wiring, genes placed by orthology):
RN69_29775 [pleC]/RN69_32120 [pleC] activates pleD by phosphorylation.
RN69_29775 [pleC]/RN69_32120 [pleC] inhibits RN69_22230 [divK] by dephosphorylation.
RN69_29775 [pleC]/RN69_32120 [pleC] binds RN69_32455 [divJ].
RN69_22230 [divK] inhibits RN69_18915 [cckA].
RN69_18915 [cckA] activates RN69_37175 [chpT] by phosphorylation.
RN69_37175 [chpT] activates RN69_37130 [ctrA] by phosphorylation.
RN69_37175 [chpT] inhibits RN69_07370 [cpdR]/RN69_08150 [cpdR]/RN69_37245 [cpdR] by phosphorylation.
RN69_37130 [ctrA] induces expression of RN69_22230 [divK], RN69_13815 [ftsQ], RN69_00860 [ftsZ]/RN69_13825 [ftsZ], RN69_13820 [ftsA], RN69_13790 [ftsW], RN69_13795 [murG], RN69_35470 [ccrM], RN69_11135 [flp] group (RN69_11135 [flp], RN69_13875 [flp], RN69_23850 [flp], RN69_26950 [flp], RN69_32250 [flp], RN69_40090 [flp], RN69_40605 [flp]) and pleD.
RN69_32455 [divJ] activates RN69_22230 [divK] and pleD by phosphorylation.
RN69_04115 [dnaA] induces expression of RN69_27820 [dnaB].
RN69_10305 [lon]/RN69_17120 [lon]/RN69_23140 [lon] inhibits RN69_35470 [ccrM].
The complex of clpP/RN69_02840 [clpP] + RN69_23135 [clpX] inhibits RN69_37130 [ctrA].
The complex of clpP/RN69_02840 [clpP] + RN69_23135 [clpX] inhibits RN69_07370 [cpdR]/RN69_08150 [cpdR]/RN69_37245 [cpdR].

Genes:
RN69_10305: ATP-dependent protease [K01338; EC 3.4.21.53]
RN69_17120: DNA-binding protein [K01338; EC 3.4.21.53]
RN69_23140: DNA-binding protein [K01338; EC 3.4.21.53]
RN69_02840: Clp protease [K01358; EC 3.4.21.92]
clpP (RN69_23130): Clp protease [K01358; EC 3.4.21.92]
RN69_04115: chromosomal replication initiation protein [K02313]
RN69_27820: DNA helicase [K02314; EC 5.6.2.3]
pleD (RN69_22235): response regulator PleD [K02488; EC 2.7.7.65]
RN69_13795: UDP-diphospho-muramoylpentapeptide beta-N-acetylglucosaminyltransferase [K02563; EC 2.4.1.227]
RN69_11135: pilus assembly protein [K02651]
RN69_13875: pilus assembly protein [K02651]
RN69_23850: pilus assembly protein [K02651]
RN69_26950: pilus assembly protein [K02651]
RN69_32250: pilus assembly protein [K02651]
RN69_40090: pilus assembly protein [K02651]
RN69_40605: pilus assembly protein [K02651]
RN69_00860: cell division protein FtsZ [K03531]
RN69_13825: cell division protein FtsZ [K03531]
RN69_23135: hypothetical protein [K03544]
RN69_13790: cell division protein FtsW [K03588; EC 2.4.99.28]
RN69_13815: cell division protein FtsQ [K03589]
RN69_13820: cell division protein FtsA [K03590]
RN69_29775: ATPase [K07716; EC 2.7.13.3]
RN69_32120: histidine kinase [K07716; EC 2.7.13.3]
RN69_32455: histidine kinase [K11357; EC 2.7.13.3]
RN69_22230: chemotaxis protein CheY [K11443]
RN69_23675: zinc metalloprotease [K11749; EC 3.4.24.-]
RN69_35470: modification methylase [K13581; EC 2.1.1.72]
RN69_37130: chemotaxis protein CheY [K13584]
RN69_18915: histidine kinase [K13587; EC 2.7.13.3]
RN69_37175: histidine phosphotransferase [K13588]
RN69_07370: MFS transporter [K13589]
RN69_08150: MFS transporter [K13589]
RN69_37245: chemotaxis protein CheY [K13589]
RN69_08940: cyclic-di-GMP phosphodiesterase, flagellum assembly factor TipF [K13593]
